A KEGG organism pathway
Organism: Sporosarcina pasteurii (Prokaryotes > Bacteria > Bacilli > Sporosarcina)
Projected from a reference pathway through KEGG orthologs, so not all of it need apply to this organism.
Only part of this genome's gene assignments is listed here.

Reaction sequence 1
Step 1: L-Ornithine <=> L-Glutamate 5-semialdehyde. L-Ornithine + 2-Oxoglutarate <=> L-Glutamate 5-semialdehyde + L-Glutamate (R00667, EC 2.6.1.13). Catalysed by ornithine--oxo-acid transaminase: E2C16_01480.
Step 2: L-Glutamate 5-semialdehyde <=> (S)-1-Pyrroline-5-carboxylate. L-Glutamate 5-semialdehyde <=> (S)-1-Pyrroline-5-carboxylate + H2O (R03314). Non-enzymatic.
Step 3: (S)-1-Pyrroline-5-carboxylate <=> L-Proline. L-Proline + NAD+ <=> (S)-1-Pyrroline-5-carboxylate + NADH + H+ (R01248, EC 1.5.1.2). Catalysed by pyrroline-5-carboxylate reductase: proC (E2C16_05830). Alternatively: L-Proline + NADP+ <=> (S)-1-Pyrroline-5-carboxylate + NADPH + H+ (R01251, EC 1.5.1.2). Catalysed by pyrroline-5-carboxylate reductase: proC.
Step 4: L-Proline => (S)-1-Pyrroline-5-carboxylate. L-Proline + Quinone <=> (S)-1-Pyrroline-5-carboxylate + Hydroquinone (R01253, EC 1.5.5.2). Catalysed by proline dehydrogenase: E2C16_01865.

Reaction sequence 2
Step 1: L-Glutamate => L-Glutamyl 5-phosphate. ATP + L-Glutamate <=> ADP + L-Glutamyl 5-phosphate (R00239, EC 2.7.2.11). Catalysed by glutamate 5-kinase: E2C16_02135.
Step 2: L-Glutamyl 5-phosphate => L-Glutamate 5-semialdehyde. L-Glutamate 5-semialdehyde + Orthophosphate + NADP+ <=> L-Glutamyl 5-phosphate + NADPH + H+ (R03313, EC 1.2.1.41). Catalysed by glutamate-5-semialdehyde dehydrogenase: E2C16_02140.
Step 3: L-Glutamate 5-semialdehyde <=> (S)-1-Pyrroline-5-carboxylate. L-Glutamate 5-semialdehyde <=> (S)-1-Pyrroline-5-carboxylate + H2O (R03314). Non-enzymatic.
Step 4: (S)-1-Pyrroline-5-carboxylate <=> L-Proline. Reaction R01251 (proC), as in step 3 of reaction sequence 1.

Further reactions
- Agmatine => Putrescine. Agmatine + H2O <=> Putrescine + Urea (R01157, EC 3.5.3.11). Catalysed by agmatinase: E2C16_14760.
- N4-Acetylaminobutanal => 4-Acetamidobutanoate. N4-Acetylaminobutanal + NAD+ + H2O <=> 4-Acetamidobutanoate + NADH + H+ (R05050, EC 1.2.1.3). Catalysed by aldehyde dehydrogenase (NAD+): E2C16_09500.
- L-Glutamate 5-semialdehyde => L-Glutamate. L-Glutamate 5-semialdehyde + NADP+ + H2O <=> L-Glutamate + NADPH + H+ (R13148, EC 1.2.1.88). Catalysed by 1-pyrroline-5-carboxylate dehydrogenase: pruA (E2C16_01475).
- L-Arginine => L-Ornithine. L-Arginine + H2O <=> L-Ornithine + Urea (R00551, EC 3.5.3.1). Catalysed by arginase: rocF (E2C16_14485).
- 4-Guanidinobutanamide => 4-Guanidinobutanoate. 4-Guanidinobutanamide + H2O <=> 4-Guanidinobutanoate + Ammonia (R03180, EC 3.5.1.4). Catalysed by amidase: E2C16_12060.
- 4-Aminobutyraldehyde => 4-Aminobutanoate. 4-Aminobutyraldehyde + NADP+ + H2O <=> 4-Aminobutanoate + NADPH + H+ (R01986, EC 1.2.1.3). Catalysed by aldehyde dehydrogenase (NAD+): E2C16_09500.
- 4-Aminobutyraldehyde => 4-Aminobutanoate. 4-Aminobutyraldehyde + NAD+ + H2O <=> 4-Aminobutanoate + NADH + H+ (R02549, EC 1.2.1.3). Catalysed by aldehyde dehydrogenase (NAD+): E2C16_09500.
- Putrescine => 4-Aminobutyraldehyde. Putrescine + Pyruvate <=> 4-Aminobutyraldehyde + L-Alanine (R08714, EC 2.6.1.113). Catalysed by putrescine---pyruvate transaminase: E2C16_00685, E2C16_04170.
- N-Methylhydantoin <=> N-Carbamoylsarcosine. ATP + N-Methylhydantoin + 2 H2O <=> ADP + Orthophosphate + N-Carbamoylsarcosine (R03187, EC 3.5.2.14). Catalysed by N-methylhydantoinase A: E2C16_04175; N-methylhydantoinase B: E2C16_04180.
- L-Glutamate 5-semialdehyde => L-Glutamate. L-Glutamate 5-semialdehyde + NAD+ + H2O <=> L-Glutamate + NADH + H+ (R00245, EC 1.2.1.88). Catalysed by 1-pyrroline-5-carboxylate dehydrogenase: pruA.
- (S)-1-Pyrroline-5-carboxylate => L-Glutamate. (S)-1-Pyrroline-5-carboxylate + NAD+ + 2 H2O <=> L-Glutamate + NADH + H+ (R00707, EC 1.2.1.88). Catalysed by 1-pyrroline-5-carboxylate dehydrogenase: pruA.
- L-1-Pyrroline-3-hydroxy-5-carboxylate => Hydroxyproline. Hydroxyproline + NAD+ <=> L-1-Pyrroline-3-hydroxy-5-carboxylate + NADH + H+ (R03291, EC 1.5.1.2). Catalysed by pyrroline-5-carboxylate reductase: proC.
- L-1-Pyrroline-3-hydroxy-5-carboxylate => Hydroxyproline. Hydroxyproline + NADP+ <=> L-1-Pyrroline-3-hydroxy-5-carboxylate + NADPH + H+ (R03293, EC 1.5.1.2). Catalysed by pyrroline-5-carboxylate reductase: proC.
- L-4-Hydroxyglutamate semialdehyde => L-erythro-4-Hydroxyglutamate. L-erythro-4-Hydroxyglutamate + NADH + H+ <=> L-4-Hydroxyglutamate semialdehyde + NAD+ + H2O (R05051, EC 1.2.1.88). Catalysed by 1-pyrroline-5-carboxylate dehydrogenase: pruA.
- L-erythro-4-Hydroxyglutamate => (4R)-4-Hydroxy-2-oxoglutarate. L-erythro-4-Hydroxyglutamate + 2-Oxoglutarate <=> (4R)-4-Hydroxy-2-oxoglutarate + L-Glutamate (R05052, EC 2.6.1.1). Catalysed by aspartate aminotransferase: E2C16_07320.
- L-erythro-4-Hydroxyglutamate => (4R)-4-Hydroxy-2-oxoglutarate. D-Aspartate + (4R)-4-Hydroxy-2-oxoglutarate <=> Oxaloacetate + L-erythro-4-Hydroxyglutamate (R05053, EC 2.6.1.21). Catalysed by D-alanine transaminase: dat (E2C16_02510).
- L-1-Pyrroline-3-hydroxy-5-carboxylate => L-erythro-4-Hydroxyglutamate. L-1-Pyrroline-3-hydroxy-5-carboxylate + NAD+ + 2 H2O <=> L-erythro-4-Hydroxyglutamate + NADH + H+ (R04444, EC 1.2.1.88). Catalysed by 1-pyrroline-5-carboxylate dehydrogenase: pruA.
- L-1-Pyrroline-3-hydroxy-5-carboxylate => L-erythro-4-Hydroxyglutamate. L-1-Pyrroline-3-hydroxy-5-carboxylate + NADP+ + 2 H2O <=> L-erythro-4-Hydroxyglutamate + NADPH + H+ (R04445, EC 1.2.1.88). Catalysed by 1-pyrroline-5-carboxylate dehydrogenase: pruA.

The pathway described above: Arginine and proline metabolism - Sporosarcina pasteurii
KEGG pathway spae00330
Class: Metabolism > Amino acid metabolism

Modules complete in this genome
- Proline biosynthesis, glutamate => proline (M00015)
- Proline degradation, proline => glutamate (M00970)
- Proline metabolism (M00972)
